Butanoate metabolism in unclassified Gordonibacter (metagenomic species pangenome msp_1140)
Subsystem of Gut microbiome atlas model msp_1140, a genome-scale metabolic model of unclassified Gordonibacter (metagenomic species pangenome msp_1140). It holds 5 reactions.
The model file names no subsystems; reactions are grouped by the subsystem or pathway that their identifiers have in BiGG, VMH, KEGG or MetaCyc, so a group may be only a fragment of its pathway.

1. Butanoyl-CoA:orthophosphate butanoyltransferase, EC 2.3.1.19
   Phosphate + H+ + Butyryl-CoA ⇌ CoA + Butanoylphosphate  (cytosol)

2. Acetoacetyl-CoA hydrolase, EC 3.1.2.11
   H2O + Acetoacetyl-CoA → CoA + H+ + Acetoacetate  (cytosol)

3. rxn02768, EC 4.2.1.-
   H2O + Glutaconyl-1-CoA ⇌ 2-Hydroxyglutaryl-CoA  (cytosol)

4. (E)-Glutaconate CoA-transferase, EC 2.8.3.12
   Acetyl-CoA + 2-Hydroxyglutarate ⇌ Acetate + 2-Hydroxyglutaryl-CoA  (cytosol)

5. 3-Butyn-1-al:NAD+ oxidoreductase, EC 1.2.1.3
   H2O + NAD + 3-Butyn-1-al → NADH + 2 H+ + 3-Butynoate  (cytosol)